Protein biosynthesis > mRNA quality control > NMD Nonsense-Mediated Decay > eRF1-eRF3 aberrant mRNA detection complex
Cucumis sativus L., MapMan bin assignment (PLAZA 5.0)

Identifier: 17.3.2.1
Parent bin: Protein biosynthesis > mRNA quality control > NMD Nonsense-Mediated Decay
Child terms with annotated genes: Protein biosynthesis > mRNA quality control > NMD Nonsense-Mediated Decay > eRF1-eRF3 aberrant mRNA detection complex > component eRF1 (2); Protein biosynthesis > mRNA quality control > NMD Nonsense-Mediated Decay > eRF1-eRF3 aberrant mRNA detection complex > GTPase component eRF3 (1)

Protein biosynthesis > mRNA quality control > NMD Nonsense-Mediated Decay > eRF1-eRF3 aberrant mRNA detection complex > component eRF1 (2):
- CsaV3_4G024700
- CsaV3_6G007620

Protein biosynthesis > mRNA quality control > NMD Nonsense-Mediated Decay > eRF1-eRF3 aberrant mRNA detection complex > GTPase component eRF3 (1):
CsaV3_1G007000
